AGORA2 Bacillus clausii KSM K16: Starch and sucrose metabolism
Organism: Bacillus clausii KSM K16
15 reactions and 15 genes.

reaction | equation | compartment | EC | gene rule | PMID
AMY1e: Alpha-Amylase, Extracellular (Strch1 -> Strch2) | 8 H2O + starch, structure 1 (1,6-{7[1,4-Glc], 4[1,4-Glc]}) => 8 D-glucose + starch, structure 2 (1,6-{2[1,4-Glc], [1,4-Glc]}) | extracellular space | - | - | -
O16G2e: Oligo-1, 6-Glucosidase (Strch2 ->Strch3), Extracellular | H2O + starch, structure 2 (1,6-{2[1,4-Glc], [1,4-Glc]}) => D-glucose + Maltose | extracellular space | - | - | -
AMY2e: Alpha-Amylase, Extracellular (Glygn2 -> Glygn4) | glycogen, structure 2 (glycogenin-1,6-{7[1,4-Glc], 4[1,4-Glc]}) + 8 H2O => 8 D-glucose + glycogen, structure 4 (glycogenin-1,6-{2[1,4-Glc], [1,4-Glc]}) | extracellular space | - | - | -
O16G1e: Oligo-1, 6-Glucosidase (Glygn4 -> Glygn5), Extracellular | glycogen, structure 4 (glycogenin-1,6-{2[1,4-Glc], [1,4-Glc]}) + H2O => D-glucose + glycogen, structure 5 (glycogenin-2[1,4-Glc]) | extracellular space | - | - | -
GAMYe: Glucoamylase, Extracellular (Glygn5 -> Malt) | glycogen, structure 5 (glycogenin-2[1,4-Glc]) + H2O => Tyr-194 of apo-glycogenin protein (primer for glycogen synthesis) + Maltose | extracellular space | - | - | -
BGLA: 1,4-beta-D-Glucan glucohydrolase | cellobiose + H2O => 2 D-glucose | cytosol | 3.2.1.21 | g.2880.peg.29 or g.2880.peg.2037 | -
MADGBG: beta-glucosidase (methyl-alpha-D-glucoside) | H2O + alpha-Methyl-D-glucoside <=> D-glucose + methanol | cytosol | 3.2.1.21 | g.2880.peg.29 or g.2880.peg.2037 | -
MBDGBG: beta-glucosidase | H2O + beta-Methylglucoside <=> D-glucose + methanol | cytosol | 3.2.1.21 | g.2880.peg.29 or g.2880.peg.2037 | -
FFSD: beta-fructofuranosidase | H2O + Sucrose 6-phosphate => D-Fructose + D-Glucose 6-phosphate | cytosol | 3.2.1.26 | g.2880.peg.600 or g.2880.peg.3094 or g.2880.peg.2687 or g.2880.peg.2256 | -
G16BPSi: 3 phospho D glyceroyl phosphate alpha D glucose 1 phosphate 6 phosphotransferase | 3-Phospho-D-glyceroyl phosphate + D-Glucose 1-phosphate => 3-Phospho-D-glycerate + Alpha-D-Glucose 1,6-bisphosphate | cytosol | - | g.2880.peg.2974 or g.2880.peg.3788 | -
G1PPTi: D Glucose 1 phosphate D glucose 1 phosphate 6 phosphotransferase irreversible | 2 D-Glucose 1-phosphate + H+ => Alpha-D-Glucose 1,6-bisphosphate + D-glucose | cytosol | - | g.2880.peg.3160 or g.2880.peg.2628 | -
MALT: Alpha-Glucosidase | H2O + Maltose => 2 D-glucose | cytosol | 3.2.1.20 | g.2880.peg.2716 | -
MALT6PH: maltose-6-phosphate hydrolase | H2O + Maltose 6-phosphate => D-Glucose 6-phosphate + D-glucose | cytosol | 3.2.1.122 | g.2880.peg.3603 or g.2880.peg.1036 | -
MALTATr: maltose O-acetyltransferase | Acetyl-CoA + Maltose <=> Acetyl-maltose + CoA | cytosol | 2.3.1.79 | g.2880.peg.3730 | -
TRE6PH: trehalose-6-phosphate hydrolase | H2O + alpha,alpha-Trehalose 6-phosphate => D-Glucose 6-phosphate + D-glucose | cytosol | 3.2.1.93 | g.2880.peg.168 | -

Genes: g.2880.peg.29, g.2880.peg.2037, g.2880.peg.600, g.2880.peg.3094, g.2880.peg.2687, g.2880.peg.2256, g.2880.peg.2974, g.2880.peg.3788, g.2880.peg.3160, g.2880.peg.2628, g.2880.peg.2716, g.2880.peg.3603, g.2880.peg.1036, g.2880.peg.3730, g.2880.peg.168